ADP-L-glycero-beta-D-manno-heptose biosynthesis in Hymenobacter lutimineralis

Class: Nucleotide-sugar biosynthesis. Proteins placed by automatic annotation (unreviewed entries).

Sub-pathway: ADP-L-glycero-beta-D-manno-heptose from D-glycero-beta-D-manno-heptose 7-phosphate
Step 4 of 4: ADP-glyceromanno-heptose 6-epimerase (EC 5.1.3.20). Genes: rfaD (FY528_01000, A0A5D6VFR0)
  ADP-D-glycero-beta-D-manno-heptose = ADP-L-glycero-beta-D-manno-heptose [RHEA:17577]
